Pentose phosphate pathway in Xylanimonas cellulosilytica DSM 15894
Subsystem of EMBL GEMs Xylanimonas cellulosilytica DSM 15894, a genome-scale metabolic model of Xylanimonas cellulosilytica DSM 15894. It holds 11 reactions and 11 genes.
The model file names no subsystems; reactions are grouped by the subsystem or pathway that their identifiers have in BiGG, VMH, KEGG or MetaCyc, so a group may be only a fragment of its pathway.

1. 2-dehydro-3-deoxy-phosphogluconate aldolase (EDA), EC 4.1.2.55
   2-Dehydro-3-deoxy-D-gluconate 6-phosphate -> Glyceraldehyde 3-phosphate + Pyruvate  (cytosol)
   Genes: WP_012877681.1

2. Transaldolase (TALA), EC 2.2.1.2
   Glyceraldehyde 3-phosphate + Sedoheptulose 7-phosphate <-> D-Erythrose 4-phosphate + D-Fructose 6-phosphate  (cytosol)
   Genes: WP_012878328.1

3. Sedoheptulose 1,7-bisphosphate D-glyceraldehyde-3-phosphate-lyase (FBA3), EC 4.1.2.13
   Sedoheptulose 1,7-bisphosphate <-> Dihydroxyacetone phosphate + D-Erythrose 4-phosphate  (cytosol)
   Genes: WP_012876864.1

4. Transketolase (TKT2), EC 2.2.1.1
   D-Erythrose 4-phosphate + D-Xylulose 5-phosphate <-> D-Fructose 6-phosphate + Glyceraldehyde 3-phosphate  (cytosol)
   Genes: WP_012878329.1

5. Transketolase (TKT1), EC 2.2.1.1
   Alpha-D-Ribose 5-phosphate + D-Xylulose 5-phosphate <-> Glyceraldehyde 3-phosphate + Sedoheptulose 7-phosphate  (cytosol)
   Genes: WP_012878329.1

6. Phosphofructokinase (s7p) (PFK_3), EC 2.7.1.11
   ATP + Sedoheptulose 7-phosphate -> ADP + H+ + Sedoheptulose 1,7-bisphosphate  (cytosol)
   Genes: WP_012878760.1

7. Glucose 6-phosphate dehydrogenase (G6PDH2r), EC 1.1.1.49
   D-Glucose 6-phosphate + NADP+ <-> 6-phospho-D-glucono-1,5-lactone + H+ + NADPH  (cytosol)
   Genes: WP_012878327.1

8. 6-phosphogluconolactonase (PGL), EC 3.1.1.31
   6-phospho-D-glucono-1,5-lactone + H2O -> 6-Phospho-D-gluconate + H+  (cytosol)
   Genes: WP_012878325.1

9. Phosphogluconate dehydrogenase (GND), EC 1.1.1.44
   6-Phospho-D-gluconate + NADP+ -> CO2 + NADPH + D-Ribulose 5-phosphate  (cytosol)
   Genes: WP_012876789.1 or WP_012878650.1

10. Ribulose 5-phosphate 3-epimerase (RPE), EC 5.1.3.1
   D-Ribulose 5-phosphate <-> D-Xylulose 5-phosphate  (cytosol)
   Genes: WP_012878490.1

11. Ribose-5-phosphate isomerase (RPI), EC 5.3.1.6
   Alpha-D-Ribose 5-phosphate <-> D-Ribulose 5-phosphate  (cytosol)
   Genes: WP_012877878.1

Genes: WP_012877681.1, WP_012876864.1, WP_012878327.1, WP_012876789.1, WP_012878650.1, WP_012878760.1, WP_012878325.1, WP_012878490.1, WP_012877878.1, WP_012878328.1, WP_012878329.1